DTDP-L-rhamnose biosynthesis in Acidiferrobacter thiooxydans

Class: Carbohydrate biosynthesis. Proteins placed by automatic annotation (unreviewed entries).

Member: dTDP-4-dehydrorhamnose reductase (EC 1.1.1.133). Genes: rfbD (C4900_05250, A0A368HLG4)
  dTDP-beta-L-rhamnose + NADP(+) = dTDP-4-dehydro-beta-L-rhamnose + NADPH + H(+) [RHEA:21796]
